XMP biosynthesis via de novo pathway in Nesidiocoris tenuis

Class: Purine metabolism. Proteins placed by automatic annotation (unreviewed entries).

Sub-pathway: XMP from IMP
Step 1 of 1: IMP dehydrogenase (EC 1.1.1.205). Genes: NTEN_LOCUS11904 (A0A6H5GQU0)
  IMP + NAD(+) + H2O = XMP + NADH + H(+) [RHEA:11708]
